Solyc03g114720.2 targets
Solanum lycopersicum, PlantRegMap

Method: promoter scan with the factor's binding motif, no further support

Genes with the motif in their promoter (533):
AGO4A, AN34, CaM1, cat1, CHI1, CPT7, cycd3c3, CyP, CYP78A77, ERF-A4, EXPB2, HYD1, Lyk2, MADS1, MKS1e, MPPDC1, PHO1a, PRK2, RPB2-2, sbt4b, SIP2, SODCC.1, Solyc00g007220.2, Solyc00g007910.1, Solyc00g008080.1,
Solyc00g009040.2, Solyc00g011170.1, Solyc00g014980.1, Solyc00g018970.1, Solyc00g023030.1, Solyc00g023260.1, Solyc00g023270.1, Solyc00g069680.1, Solyc00g126420.1, Solyc00g127540.1, Solyc00g167290.1, Solyc00g201460.1, Solyc00g206460.1, Solyc00g311230.2, Solyc00g323130.2, Solyc01g005390.2, Solyc01g006200.2, Solyc01g008010.2, Solyc01g008100.2, Solyc01g008190.2, Solyc01g008760.2, Solyc01g008830.1, Solyc01g010200.2, Solyc01g010410.2, Solyc01g010440.2,
Solyc01g011460.1, Solyc01g014770.1, Solyc01g016380.2, Solyc01g016860.1, Solyc01g017730.1, Solyc01g017810.1, Solyc01g017830.1, Solyc01g034080.1, Solyc01g044420.2, Solyc01g050080.1, Solyc01g056450.1, Solyc01g056830.2, Solyc01g057250.1, Solyc01g058600.1, Solyc01g059740.1, Solyc01g060350.1, Solyc01g065520.1, Solyc01g065570.2, Solyc01g067040.1, Solyc01g067530.2, Solyc01g068490.2, Solyc01g080660.2, Solyc01g086820.2, Solyc01g087540.2, Solyc01g087740.1,
Solyc01g088550.2, Solyc01g089950.2, Solyc01g090330.1, Solyc01g091850.2, Solyc01g094550.2, Solyc01g098280.2, Solyc01g098680.2, Solyc01g099010.2, Solyc01g099460.1, Solyc01g099490.1, Solyc01g100750.2, Solyc01g103040.2, Solyc01g103430.2, Solyc01g104430.1, Solyc01g105220.2, Solyc01g105350.1, Solyc01g105960.2, Solyc01g106430.2, Solyc01g106600.2, Solyc01g107840.2, Solyc01g107850.2, Solyc01g108580.2, Solyc01g110910.2, Solyc01g112330.1, Solyc02g005340.2,
Solyc02g014380.2, Solyc02g021260.1, Solyc02g030250.2, Solyc02g032000.1, Solyc02g032310.1, Solyc02g032320.1, Solyc02g032730.1, Solyc02g061940.2, Solyc02g062020.2, Solyc02g062130.2, Solyc02g062360.2, Solyc02g063160.2, Solyc02g063210.1, Solyc02g064940.1, Solyc02g066820.1, Solyc02g067260.1, Solyc02g067610.1, Solyc02g070850.1, Solyc02g071840.1, Solyc02g071850.1, Solyc02g072260.2, Solyc02g078340.2, Solyc02g078630.2, Solyc02g079270.2, Solyc02g080280.1,
Solyc02g080290.2, Solyc02g080490.2, Solyc02g080580.1, Solyc02g080620.2, Solyc02g081500.2, Solyc02g081690.1, Solyc02g081740.1, Solyc02g081750.1, Solyc02g085310.2, Solyc02g085590.2, Solyc02g087780.2, Solyc02g088200.2, Solyc02g088440.1, Solyc02g088510.2, Solyc02g089170.2, Solyc02g089880.2, Solyc02g090230.2, Solyc02g091390.2, Solyc02g091710.2, Solyc02g091750.2, Solyc02g091900.2, Solyc02g092780.1, Solyc02g093970.2, Solyc03g005420.1, Solyc03g006210.1,
Solyc03g007610.2, Solyc03g007700.1, Solyc03g013070.1, Solyc03g031530.2, Solyc03g032080.2, Solyc03g033510.2, Solyc03g033910.1, Solyc03g034360.2, Solyc03g044410.1, Solyc03g058200.1, Solyc03g058340.2, Solyc03g059040.1, Solyc03g059050.2, Solyc03g062820.1, Solyc03g062960.1, Solyc03g063690.1, Solyc03g071770.1, Solyc03g082600.2, Solyc03g082800.1, Solyc03g095630.1, Solyc03g095830.1, Solyc03g095880.1, Solyc03g096790.2, Solyc03g097310.2, Solyc03g097380.2,
Solyc03g098340.2, Solyc03g111170.2, Solyc03g111260.2, Solyc03g112290.2, Solyc03g113020.2, Solyc03g114670.2, Solyc03g115020.2, Solyc03g117040.2, Solyc03g117770.2, Solyc03g118030.2, Solyc03g119300.2, Solyc03g120560.2, Solyc03g120810.2, Solyc03g121550.2, Solyc03g123710.2, Solyc03g123730.2, Solyc04g008560.2, Solyc04g010150.1, Solyc04g012090.1, Solyc04g012180.2, Solyc04g025110.1, Solyc04g025530.2, Solyc04g047730.1, Solyc04g049370.1, Solyc04g051040.1,
Solyc04g055160.2, Solyc04g056470.1, Solyc04g063240.2, Solyc04g063380.2, Solyc04g071920.1, Solyc04g072010.2, Solyc04g072080.1, Solyc04g072090.1, Solyc04g072690.2, Solyc04g072790.1, Solyc04g074230.2, Solyc04g074460.1, Solyc04g076240.1, Solyc04g076510.2, Solyc04g076900.1, Solyc04g077590.2, Solyc04g077920.2, Solyc04g078060.1, Solyc04g078540.2, Solyc04g079430.2, Solyc04g080080.2, Solyc04g080390.2, Solyc04g082090.2, Solyc04g082790.2, Solyc05g005600.1,
Solyc05g005960.2, Solyc05g006010.2, Solyc05g006240.2, Solyc05g006570.1, Solyc05g008520.2, Solyc05g008610.2, Solyc05g012280.2, Solyc05g012340.2, Solyc05g012520.2, Solyc05g013410.2, Solyc05g014020.1, Solyc05g014310.2, Solyc05g015560.1, Solyc05g015890.2, Solyc05g016210.1, Solyc05g018210.2, Solyc05g018320.2, Solyc05g018670.1, Solyc05g024310.1, Solyc05g041850.1, Solyc05g042060.1, Solyc05g042140.1, Solyc05g047640.2, Solyc05g050970.2, Solyc05g051800.2,
Solyc05g051950.1, Solyc05g052480.2, Solyc05g052630.2, Solyc05g052640.2, Solyc05g052650.2, Solyc05g053240.2, Solyc05g053890.1, Solyc05g054870.2, Solyc05g054920.2, Solyc05g055700.2, Solyc05g056550.2, Solyc06g005400.1, Solyc06g006020.1, Solyc06g007250.2, Solyc06g008080.1, Solyc06g008230.2, Solyc06g009120.2, Solyc06g010250.2, Solyc06g017980.1, Solyc06g024340.1, Solyc06g036780.2, Solyc06g048850.2, Solyc06g050320.2, Solyc06g050700.2, Solyc06g050740.1,
Solyc06g052000.1, Solyc06g054360.1, Solyc06g060570.2, Solyc06g061140.2, Solyc06g061150.2, Solyc06g061230.2, Solyc06g062380.2, Solyc06g062460.2, Solyc06g063200.1, Solyc06g063230.2, Solyc06g065380.2, Solyc06g065390.2, Solyc06g065600.1, Solyc06g066770.1, Solyc06g069190.2, Solyc06g069770.2, Solyc06g071040.2, Solyc06g071070.1, Solyc06g071820.2, Solyc06g071930.1, Solyc06g071960.2, Solyc06g072230.1, Solyc06g073340.2, Solyc06g073380.2, Solyc06g073500.2,
Solyc06g074860.1, Solyc06g082710.2, Solyc07g005320.2, Solyc07g005530.2, Solyc07g006650.2, Solyc07g006660.1, Solyc07g006670.1, Solyc07g007860.1, Solyc07g008490.2, Solyc07g008560.2, Solyc07g008800.2, Solyc07g009160.2, Solyc07g009350.2, Solyc07g017240.1, Solyc07g017300.1, Solyc07g017970.1, Solyc07g018110.1, Solyc07g021060.1, Solyc07g024090.1, Solyc07g032470.1, Solyc07g041000.2, Solyc07g041100.1, Solyc07g042380.2, Solyc07g042430.1, Solyc07g043700.1,
Solyc07g044840.2, Solyc07g045010.2, Solyc07g045550.1, Solyc07g047990.1, Solyc07g049800.1, Solyc07g052060.2, Solyc07g052280.1, Solyc07g052710.1, Solyc07g053150.2, Solyc07g053390.1, Solyc07g054010.1, Solyc07g054180.2, Solyc07g054330.2, Solyc07g054770.1, Solyc07g055720.2, Solyc07g055840.2, Solyc07g056370.2, Solyc07g056430.2, Solyc07g056480.2, Solyc07g062390.2, Solyc07g062880.2, Solyc07g063580.2, Solyc07g063750.2, Solyc07g064000.1, Solyc07g064260.2,
Solyc07g064270.2, Solyc07g064370.1, Solyc07g064500.2, Solyc07g064830.2, Solyc07g064910.2, Solyc07g065230.1, Solyc07g065410.1, Solyc07g065690.2, Solyc08g005370.1, Solyc08g005630.2, Solyc08g006220.2, Solyc08g006760.2, Solyc08g007020.1, Solyc08g007780.2, Solyc08g007950.2, Solyc08g013740.2, Solyc08g014580.2, Solyc08g015850.1, Solyc08g044310.1, Solyc08g045680.1, Solyc08g062520.2, Solyc08g066180.2, Solyc08g066380.1, Solyc08g067150.2, Solyc08g067530.1,
Solyc08g068400.2, Solyc08g068490.2, Solyc08g074850.1, Solyc08g075610.1, Solyc08g075980.1, Solyc08g075990.2, Solyc08g076130.2, Solyc08g076690.1, Solyc08g077720.2, Solyc08g079010.1, Solyc08g079210.1, Solyc08g079220.1, Solyc08g079490.2, Solyc08g081300.2, Solyc08g081380.2, Solyc08g081880.1, Solyc09g008380.2, Solyc09g008840.2, Solyc09g008980.1, Solyc09g009990.2, Solyc09g010610.1, Solyc09g010870.2, Solyc09g014600.1, Solyc09g014860.2, Solyc09g018340.2,
Solyc09g018360.1, Solyc09g018520.1, Solyc09g020160.1, Solyc09g031930.2, Solyc09g042670.2, Solyc09g055290.1, Solyc09g055960.1, Solyc09g056500.1, Solyc09g060070.1, Solyc09g061270.2, Solyc09g061450.1, Solyc09g064690.1, Solyc09g064860.2, Solyc09g065330.2, Solyc09g065560.2, Solyc09g072620.2, Solyc09g074740.2, Solyc09g082430.1, Solyc09g082700.2, Solyc09g082720.2, Solyc09g089650.1, Solyc09g090510.2, Solyc09g091380.1, Solyc09g091830.2, Solyc09g092070.2,
Solyc09g098120.2, Solyc10g006970.2, Solyc10g007560.1, Solyc10g007760.2, Solyc10g008200.2, Solyc10g008430.1, Solyc10g008490.2, Solyc10g008670.2, Solyc10g008820.2, Solyc10g008930.1, Solyc10g011950.1, Solyc10g012280.1, Solyc10g012330.1, Solyc10g017700.1, Solyc10g018800.1, Solyc10g044460.1, Solyc10g047300.1, Solyc10g047760.1, Solyc10g049240.1, Solyc10g049270.1, Solyc10g049340.1, Solyc10g049390.1, Solyc10g049640.1, Solyc10g050510.1, Solyc10g050770.1,
Solyc10g055380.1, Solyc10g055750.1, Solyc10g074400.1, Solyc10g078780.1, Solyc10g079290.1, Solyc10g079300.1, Solyc10g079350.1, Solyc10g079660.1, Solyc10g079840.1, Solyc10g080480.1, Solyc10g081700.1, Solyc10g081910.1, Solyc10g083360.1, Solyc10g083840.1, Solyc10g083940.1, Solyc10g085820.1, Solyc11g005440.1, Solyc11g005870.1, Solyc11g006100.1, Solyc11g006170.1, Solyc11g006500.1, Solyc11g006630.1, Solyc11g006950.1, Solyc11g007430.1, Solyc11g007750.1,
Solyc11g011620.1, Solyc11g013010.1, Solyc11g013040.1, Solyc11g013520.1, Solyc11g017090.1, Solyc11g027690.1, Solyc11g027750.1, Solyc11g027890.1, Solyc11g028120.1, Solyc11g030580.1, Solyc11g042850.1, Solyc11g044430.1, Solyc11g065140.1, Solyc11g068560.1, Solyc11g068730.1, Solyc11g068950.1, Solyc11g069050.1, Solyc11g069570.1, Solyc11g069700.1, Solyc11g071630.1, Solyc11g072490.1, Solyc12g005170.1, Solyc12g005350.1, Solyc12g005440.1, Solyc12g005660.1,
Solyc12g005680.1, Solyc12g006160.1, Solyc12g006760.1, Solyc12g006770.1, Solyc12g007030.1, Solyc12g007170.1, Solyc12g009420.1, Solyc12g011350.1, Solyc12g013870.1, Solyc12g014240.1, Solyc12g014410.1, Solyc12g014460.1, Solyc12g017290.1, Solyc12g017460.1, Solyc12g017910.1, Solyc12g019780.1, Solyc12g027600.1, Solyc12g032950.1, Solyc12g042090.1, Solyc12g044920.1, Solyc12g049640.1, Solyc12g049650.1, Solyc12g055690.1, Solyc12g055800.1, Solyc12g057110.2,
Solyc12g077390.1, Solyc12g089220.1, stv3, SUS4, TCP23, TCTP, TOP6A, yfe37
